RNA polymerase in Taylorella asinigenitalis MCE3

Genome GCF_000226625.1 (Betaproteobacteria); 6 of 16 orthologous groups present.

- RpoA, DNA-directed RNA polymerase, alpha subunit/40 kD subunit (COG0202): TASI_RS07265 (WP_014112118.1, 327 aa)
- RpoB, DNA-directed RNA polymerase, beta subunit/140 kD subunit (COG0085): TASI_RS07625 (WP_014112185.1, 1370 aa)
- RpoC, DNA-directed RNA polymerase, beta' subunit/160 kD subunit (COG0086): TASI_RS07620 (WP_014112184.1, 1440 aa)
- RpoD, DNA-directed RNA polymerase, sigma subunit (sigma70/sigma32) (COG0568): TASI_RS00340 (WP_014110758.1, 292 aa), TASI_RS03785 (WP_014111439.1, 865 aa)
- RpoE, DNA-directed RNA polymerase specialized sigma subunit, sigma24 family (COG1595): TASI_RS04120 (WP_014111505.1, 435 aa)
- RpoZ, DNA-directed RNA polymerase, subunit K/omega (COG1758): TASI_RS04775 (WP_014111632.1, 68 aa)
Not found in this genome: RpoE (COG3343), RpoEps (COG5503), RpoF (COG1460), RpoN (COG1508), FliA (COG1191), RPB5 (COG2012), RPB7 (COG1095), RPB9 (COG1594), RPB11 (COG1761), RPC10 (COG1996)
